One subsystem of EMBL GEMs Humibacter albus DSM 18994, a genome-scale metabolic model of Humibacter albus DSM 18994: 3 reactions and 1 gene.
The model file names no subsystems; reactions are grouped by the subsystem or pathway that their identifiers have in BiGG, VMH, KEGG or MetaCyc, so a group may be only a fragment of its pathway.

1. Mannase
   H2O + Mannotetraose => D-Mannose + Mannotriose (beta-1,4)  (cytosol)
   Genes: WP_022901097.1

2. Mannase
   H2O + Mannotriose (beta-1,4) => D-Mannose + Mannobiose (beta-1,4)  (cytosol)
   Genes: WP_022901097.1

3. Mannase
   H2O + Mannobiose (beta-1,4) => 2 D-Mannose  (cytosol)
   Genes: WP_022901097.1

Subsystem: Mannan Metabolism